Pathway: Prolactin signaling pathway - Moschus berezovskii (Chinese forest musk deer)
KEGG pathway mbez04917
Organism: Moschus berezovskii (Chinese forest musk deer) (Eukaryotes > Animals > Mammals > Artiodactyla)
Projected from a reference pathway through KEGG orthologs, so not all of it need apply to this organism.
Class: Organismal Systems > Endocrine system

Prolactin (PRL) is a polypeptide hormone known to be involved in a wide range of biological functions including osmoregulation, lactation, reproduction, growth and development, endocrinology and metabolism, brain and behavior, and immunomodulation. PRL mediates its action through PRLR, a transmembrane protein of the hematopoietin cytokine receptor superfamily. At the protein level, the long PRLR isoform (long-R) and several short PRLR isoforms (short-R) have been detected. Acting through the long-R, PRL activates many signaling cascades including Jak2/Stat, the major cascade, Src kinase, phosphatidylinositol-3-kinase (PI3K)/AKT, and mitogen-activated protein kinase (MAPK) pathways. PRL cannot activate Jak2/Stat5 through the short-R, but can activate pathways including MAPK and PI3K pathways.

Interactions and regulation (reference wiring, genes placed by orthology):
Key: -> activation, -| inhibition, => induced expression, =| repressed expression, --- binding, -+- dissociation, ..> indirect effect, -/- lost interaction, ... state change.
129543303 [PRL] group (129543303 [PRL], 129543305 [PRL], 129543400 [PRL], 129543410 [PRL], 129543476 [PRL]) -> PRLR
PRLR -> JAK2
JAK2 -> SHC1 group (SHC1, SHC2, SHC3, SHC4)
SHC1 group -> SRC; GRB2
SRC -> PIK3CB group (PIK3CB, PIK3CD, PIK3R3, PIK3R1, PIK3R2)
PIK3CB group -> Phosphatidylinositol-3,4,5-trisphosphate
Phosphatidylinositol-3,4,5-trisphosphate -> AKT2/AKT1/AKT3
AKT2/AKT1/AKT3 -| FOXO3 (phosphorylation)
FOXO3 => GALT
GRB2 -> SOS1/SOS2
SOS1/SOS2 -> HRAS/KRAS/NRAS
HRAS/KRAS/NRAS -> RAF1; MAPK8/MAPK9/MAPK10
MAPK8/MAPK9/MAPK10 -> MAPK12 group (MAPK12, MAPK11, MAPK13, MAPK14, 129545108 [P38])
MAPK12 group -> MAPK1/MAPK3
MAPK1/MAPK3 -> FOS (indirect effect)
FOS => CCND1
RAF1 -> MAP2K1/MAP2K2 (phosphorylation)
RAF1 -> PIK3CB group
RAF1 -> Phosphatidylinositol-3,4,5-trisphosphate
AKT2/AKT1/AKT3 -| GSK3B (phosphorylation)
GSK3B -| CCND1 (phosphorylation)
MAP2K1/MAP2K2 -> MAPK1/MAPK3 (phosphorylation)
JAK2 -> STAT1 group (STAT1, STAT3, STAT5A, STAT5B, 129549901 [STAT3])
STAT1 group => CCND1; CISH; TNFSF11; 129551956 [WAP]; ELF5; CSN2; LHCGR; ESR1/ESR2; IRF1; TH; PRLR; SLC2A2; GCK; CCND2; INS
CISH -| PRLR
SOCS1 group (SOCS1, SOCS2, SOCS3, SOCS4, SOCS5, SOCS7, SOCS6, 129538306 [SOCS2]) -| JAK2; STAT1 group
TNFSF11 -> TNFRSF11A
TNFRSF11A -> NFKB1/RELA (indirect effect)
NFKB1/RELA => CCND1
CGA/LHB -> LHCGR
LHCGR -> CYP17A1/129555959 [CYP17A] (indirect effect)

Genes:
TH (129548408): tyrosine 3-monooxygenase [K00501; EC 1.14.16.2]
CYP17A1 (129555394): steroid 17-alpha-hydroxylase/17,20 lyase-like [K00512; EC 1.14.14.19, 1.14.14.32]
129555959: LOW QUALITY PROTEIN: steroid 17-alpha-hydroxylase/17,20 lyase-like [K00512; EC 1.14.14.19, 1.14.14.32]
PIK3CB (129547146): phosphatidylinositol 4,5-bisphosphate 3-kinase catalytic subunit beta isoform isoform X1 [K00922; EC 2.7.1.153]
PIK3CD (129551508): phosphatidylinositol 4,5-bisphosphate 3-kinase catalytic subunit delta isoform isoform X1 [K00922; EC 2.7.1.153]
GALT (129557371): galactose-1-phosphate uridylyltransferase isoform X1 [K00965; EC 2.7.7.12]
NFKB1 (129562101): nuclear factor NF-kappa-B p105 subunit isoform X1 [K02580]
PIK3R3 (129540801): phosphatidylinositol 3-kinase regulatory subunit gamma isoform X1 [K02649]
PIK3R1 (129553207): phosphatidylinositol 3-kinase regulatory subunit alpha [K02649]
PIK3R2 (129559156): phosphatidylinositol 3-kinase regulatory subunit beta [K02649]
HRAS (129548597): GTPase HRas isoform X1 [K02833]
GSK3B (129561928): glycogen synthase kinase-3 beta isoform X1 [K03083; EC 2.7.11.26]
SOS1 (129539931): son of sevenless homolog 1 isoform X1 [K03099]
SOS2 (129562678): son of sevenless homolog 2 [K03099]
LHCGR (129539140): lutropin-choriogonadotropic hormone receptor [K04248]
GRB2 (129544725): growth factor receptor-bound protein 2 [K04364]
RAF1 (129547721): RAF proto-oncogene serine/threonine-protein kinase isoform X1 [K04366; EC 2.7.11.1]
MAP2K1 (129562372): dual specificity mitogen-activated protein kinase kinase 1 isoform X1 [K04368; EC 2.7.12.2]
MAP2K2 (129558523): dual specificity mitogen-activated protein kinase kinase 2 [K04369; EC 2.7.12.2]
MAPK1 (129542485): mitogen-activated protein kinase 1 [K04371; EC 2.7.11.24]
MAPK3 (129545501): mitogen-activated protein kinase 3 [K04371; EC 2.7.11.24]
FOS (129563123): protein c-Fos [K04379]
MAPK8 (129555633): mitogen-activated protein kinase 8 isoform X1 [K04440; EC 2.7.11.24]
MAPK9 (129559467): mitogen-activated protein kinase 9 isoform X1 [K04440; EC 2.7.11.24]
MAPK10 (129561625): mitogen-activated protein kinase 10 [K04440; EC 2.7.11.24]
MAPK12 (129537071): mitogen-activated protein kinase 12 isoform X1 [K04441; EC 2.7.11.24]
MAPK11 (129537073): mitogen-activated protein kinase 11 isoform X1 [K04441; EC 2.7.11.24]
MAPK13 (129543604): mitogen-activated protein kinase 13 [K04441; EC 2.7.11.24]
MAPK14 (129543888): mitogen-activated protein kinase 14 isoform X1 [K04441; EC 2.7.11.24]
129545108: mitogen-activated protein kinase 14-like [K04441; EC 2.7.11.24]
JAK2 (129557601): tyrosine-protein kinase JAK2 [K04447; EC 2.7.10.2]
AKT2 (129546814): RAC-beta serine/threonine-protein kinase [K04456; EC 2.7.11.1]
AKT1 (129550706): RAC-alpha serine/threonine-protein kinase [K04456; EC 2.7.11.1]
AKT3 (129551602): RAC-gamma serine/threonine-protein kinase isoform X1 [K04456; EC 2.7.11.1]
CCND1 (129548664): G1/S-specific cyclin-D1 [K04503]
INS (129548407): insulin [K04526]
STAT3 (129544425): signal transducer and activator of transcription 3 [K04692]
129549901: signal transducer and activator of transcription 3-like [K04692]
SOCS1 (129545090): suppressor of cytokine signaling 1 [K04694]
SOCS2 (129536823): suppressor of cytokine signaling 2 [K04695]
129538306: suppressor of cytokine signaling 2 [K04695]
SOCS3 (129544661): suppressor of cytokine signaling 3 [K04696]
SOCS4 (129562912): suppressor of cytokine signaling 4 [K04697]
SOCS5 (129539135): suppressor of cytokine signaling 5 [K04698]
SOCS7 (129544327): suppressor of cytokine signaling 6/7 [K04699]
SOCS6 (129549667): suppressor of cytokine signaling 6/7 [K04699]
CISH (129547875): cytokine inducible SH2-containing protein [K04701]
RELA (129548767): transcription factor p65 [K04735]
PRLR (129553323): prolactin receptor [K05081]
TNFRSF11A (129549897): tumor necrosis factor receptor superfamily member 11A isoform X1 [K05147]
129543303: prolactin [K05439]
129543305: prolactin [K05439]
129543400: prolactin [K05439]
129543410: prolactin [K05439]
129543476: prolactin [K05439]
TNFSF11 (129556590): tumor necrosis factor ligand superfamily member 11 [K05473]
SRC (129563285): proto-oncogene tyrosine-protein kinase Src [K05704; EC 2.7.10.2]
SHC1 (129541489): SHC-transforming protein 1 isoform X1 [K06279]
SLC2A2 (129551715): solute carrier family 2, facilitated glucose transporter member 2 [K07593]
KRAS (129537164): GTPase KRas isoform X1 [K07827]
NRAS (129541808): GTPase NRas [K07828]
LHB (129546566): lutropin subunit beta [K08521]
CGA (129561194): glycoprotein hormones alpha chain [K08522]
ESR1 (129561076): estrogen receptor [K08550]
ESR2 (129562895): estrogen receptor beta [K08551]
FOXO3 (129561025): forkhead box protein O3 [K09408]
IRF1 (129558701): interferon regulatory factor 1 [K09444]
CCND2 (129536390): G1/S-specific cyclin-D2 [K10151]
STAT1 (129537915): signal transducer and activator of transcription 1-alpha/beta [K11220]
STAT5A (129544422): signal transducer and activator of transcription 5A [K11223]
STAT5B (129544423): signal transducer and activator of transcription 5B isoform X1 [K11224]
GCK (129552565): hexokinase-4 isoform X1 [K12407; EC 2.7.1.2]
ELF5 (129554747): ETS-related transcription factor Elf-5 isoform X1 [K17101]
129551956: whey acidic protein [K17106]
CSN2 (129561957): beta-casein [K17107]
SHC2 (129558379): SHC-transforming protein 2 [K17447]
SHC3 (129557186): SHC-transforming protein 3 [K17448]
SHC4 (129562932): SHC-transforming protein 4 [K17449]
